# RNA biosynthesis > RNA polymerase II-dependent transcription > transcription elongation > PAF1C transcription initiation and elongation complex > component VIP3/SKI8

Organism: Zea mays
Source: MapMan bin assignment (PLAZA 5.0)

Genes assigned to this bin (1):
- LOC100192788 (uncharacterized LOC100192788)

Identifier: 15.3.5.1.6
Parent bin: RNA biosynthesis > RNA polymerase II-dependent transcription > transcription elongation > PAF1C transcription initiation and elongation complex
